Organism: Rhodococcus spelaei. Proteins placed by automatic annotation (unreviewed entries).

Sub-pathway: iminoaspartate from L-aspartate (oxidase route)
Step 1 of 1: L-aspartate oxidase (EC 1.4.3.16). Genes: FK531_09390 (A0A541BMY0)
  L-aspartate + O2 = iminosuccinate + H2O2 [RHEA:25876]

Sub-pathway: nicotinate D-ribonucleotide from nicotinate
Step 1 of 1: nicotinate phosphoribosyltransferase (EC 6.3.4.21). Genes: FK531_16885 (A0A541B4N0)
  5-phospho-alpha-D-ribose 1-diphosphate + nicotinate + ATP + H2O = nicotinate beta-D-ribonucleotide + ADP + phosphate + diphosphate [RHEA:36163]

Sub-pathway: quinolinate from iminoaspartate
Step 1 of 1: quinolinate synthase (EC 2.5.1.72). Genes: nadA (FK531_09385, A0A541BN24)
  iminosuccinate + dihydroxyacetone phosphate = quinolinate + phosphate + 2 H2O + H(+) [RHEA:25888]

Sub-pathway: nicotinate D-ribonucleotide from quinolinate
Step 1 of 1: nicotinate-nucleotide diphosphorylase (carboxylating) (EC 2.4.2.19). Genes: FK531_09395 (A0A541BMX5)
  nicotinate beta-D-ribonucleotide + CO2 + diphosphate = quinolinate + 5-phospho-alpha-D-ribose 1-diphosphate + 2 H(+) [RHEA:12733]

Sub-pathway: deamido-NAD(+) from nicotinate D-ribonucleotide
Step 1 of 1: nicotinate-nucleotide adenylyltransferase (EC 2.7.7.18). Genes: nadD (FK531_07970, A0A541BN49)
  nicotinate beta-D-ribonucleotide + ATP + H(+) = deamido-NAD(+) + diphosphate [RHEA:22860]

Sub-pathway: NAD(+) from deamido-NAD(+) (ammonia route)
Step 1 of 1: NAD(+) synthase (EC 6.3.1.5). Genes: nadE (FK531_07015, A0A541BLV1)
  deamido-NAD(+) + NH4(+) + ATP = AMP + diphosphate + NAD(+) + H(+) [RHEA:21188]

Pathway: NAD(+) biosynthesis (cofactor biosynthesis) in Rhodococcus spelaei.
